Cell cycle organisation > mitosis and meiosis > sister chromatid separation > spindle assembly checkpoint machinery > checkpoint protein (MAD1)
Chenopodium quinoa, MapMan bin assignment (PLAZA 5.0)

Identifier: 13.3.4.5.3
Parent bin: Cell cycle organisation > mitosis and meiosis > sister chromatid separation > spindle assembly checkpoint machinery

Genes assigned to this bin (2):
- LOC110681670 (mitotic spindle checkpoint protein MAD1-like)
- LOC110688124 (mitotic spindle checkpoint protein MAD1-like)
